Carbohydrate-active enzymes of one genome, by CAZy family (locus or protein name [GenBank protein]).
Glycoside Hydrolases (GH) in 61 proteins; GlycosylTransferases (GT) in 44 proteins; Carbohydrate Esterases (CE) in 1 proteins; Auxiliary Activitys (AA) in 1 proteins; Carbohydrate-Binding Modules (CBM) in 15 proteins

GH1 (10): CLC99_10790 [ASZ33728.1]; CLC99_10285 [ASZ33632.1]; CLC99_12345 [ASZ34014.1]; CLC99_05965 [ASZ32849.1]; CLC99_12325 [ASZ34010.1]; CLC99_12805 [ASZ34093.1]; CLC99_12340 [ASZ34013.1]; CLC99_09285 [ASZ33447.1]; CLC99_15035 [ASZ34510.1]; CLC99_09290 [ASZ33448.1]
GH2 (1): CLC99_12190 [ASZ33985.1]
GH13 (10): CLC99_13920 [ASZ34301.1]; CLC99_12860 [ASZ34104.1]; CLC99_01980 [ASZ32118.1]; CLC99_13895 [ASZ34296.1]; CLC99_13180 [ASZ34167.1]; CLC99_13965 [ASZ34309.1]; CLC99_17110 [ASZ34947.1]; CLC99_14275 (TreC) [ASZ34366.1]; CLC99_13980 [ASZ34311.1]; CLC99_11160 [ASZ33795.1]
GH20 (1): CLC99_12880 [ASZ34108.1]
GH25 (5): CLC99_07560 [ASZ33126.1]; CLC99_09440 [ASZ33470.1]; CLC99_04495 [ASZ32571.1]; CLC99_10625 [ASZ33696.1]; CLC99_12785 [ASZ34091.1]
GH25+CBM50 (4): CLC99_16140 [ASZ34698.1]; CLC99_01255 [ASZ31990.1]; CLC99_07890 [ASZ34872.1]; CLC99_01670 [ASZ34846.1]
GH31 (1): CLC99_12375 [ASZ34020.1]
GH32 (1): CLC99_13955 [ASZ34307.1]
GH36 (1): CLC99_12200 [ASZ33987.1]
GH38 (2): CLC99_11215 [ASZ33806.1]; CLC99_12815 [ASZ34095.1]
GH42 (1): CLC99_12125 [ASZ33973.1]
GH65 (3): CLC99_12360 [ASZ34017.1]; CLC99_13930 [ASZ34303.1]; CLC99_04650 [ASZ32597.1]
GH73 (2): CLC99_08730 [ASZ33339.1]; CLC99_07645 [ASZ33143.1]
GH78 (2): CLC99_12135 [ASZ33975.1]; CLC99_12145 [ASZ33977.1]
GH92 (1): CLC99_12830 [ASZ34098.1]
GH125 (1): CLC99_12820 [ASZ34096.1]
GH126 (1): CLC99_16470 [ASZ34914.1]
GH170 (3): CLC99_09240 [ASZ33438.1]; CLC99_14205 [ASZ34352.1]; CLC99_12320 [ASZ34009.1]
GHnc (6): CLC99_01200 [ASZ31981.1]; CLC99_01645 [ASZ32057.1]; CLC99_07325 [ASZ33081.1]; CLC99_06150 [ASZ32878.1]; CLC99_07945 [ASZ33199.1]; CLC99_16085 [ASZ34690.1]
GT2 (16): CLC99_04510 (fragment) [ASZ32574.1]; CLC99_05840 [ASZ32825.1]; CLC99_05555 [ASZ32770.1]; CLC99_03150 [ASZ32315.1]; CLC99_05830 [ASZ32823.1]; CLC99_07015 [ASZ33024.1]; CLC99_09010 [ASZ33392.1]; CLC99_09310 [ASZ33452.1]; CLC99_02970 [ASZ32280.1]; CLC99_07115 [ASZ33040.1]; CLC99_03285 [ASZ32338.1]; CLC99_07020 [ASZ33025.1]; CLC99_07185 [ASZ33054.1]; CLC99_04235 [ASZ32521.1]; CLC99_14910 [ASZ34487.1]; CLC99_16485 [ASZ34761.1]
GT4 (14): CLC99_09555 [ASZ33491.1]; CLC99_09560 [ASZ33492.1]; CLC99_06600 [ASZ32959.1]; CLC99_06570 [ASZ32953.1]; CLC99_07125 [ASZ33042.1]; CLC99_01285 [ASZ31996.1]; CLC99_07195 [ASZ33056.1]; CLC99_06765 [ASZ32975.1]; CLC99_08780 [ASZ33348.1]; CLC99_03135 [ASZ32312.1]; CLC99_06770 [ASZ32976.1]; CLC99_03140 [ASZ32313.1]; CLC99_06565 [ASZ32952.1]; CLC99_07130 [ASZ33043.1]
GT5 (1): CLC99_13170 [ASZ34165.1]
GT14 (1): CLC99_01270 [ASZ31993.1]
GT26 (1): CLC99_15585 [ASZ34604.1]
GT28 (1): CLC99_02725 (MurG) [ASZ32235.1]
GT35 (1): CLC99_13175 [ASZ34166.1]
GT51 (2): CLC99_05920 [ASZ32840.1]; CLC99_04550 [ASZ32580.1]
GT111 (2): CLC99_07200 [ASZ33057.1]; CLC99_06980 [ASZ33017.1]
GT119 (3): CLC99_02980 [ASZ32282.1]; CLC99_01870 [ASZ32098.1]; CLC99_03260 [ASZ32334.1]
GT125 (1): CLC99_06995 [ASZ33020.1]
GT127 (1): CLC99_07205 [ASZ33058.1]
CE9 (1): CLC99_15575 (NagA) [ASZ34602.1]
AA10 (1): CLC99_04780 [ASZ32623.1]
CBM34+GH13 (1): CLC99_09195 [ASZ33429.1]
CBM48+GH13 (1): CLC99_13155 [ASZ34162.1]
CBM50 (5): CLC99_14445 [ASZ34397.1]; CLC99_04010 [ASZ32479.1]; CLC99_11925 [ASZ34892.1]; CLC99_09570 [ASZ33494.1]; CLC99_09565 [ASZ33493.1]
CBM50+CBM50 (1): CLC99_02875 [ASZ32264.1]
CBM50+GHnc (3): CLC99_10305 [ASZ33636.1]; CLC99_14440 [ASZ34396.1]; CLC99_10300 [ASZ33635.1]

This is Lactiplantibacillus plantarum BDGP2.